Lipopolysaccharide biosynthesis in Leeuwenhoekiella aestuarii

Class: Bacterial outer membrane biogenesis. Proteins placed by automatic annotation (unreviewed entries).

Member: 3-deoxy-8-phosphooctulonate synthase (EC 2.5.1.55). Genes: DSM04_105310 (A0A4V1KP28)
  D-arabinose 5-phosphate + phosphoenolpyruvate + H2O = 3-deoxy-alpha-D-manno-2-octulosonate-8-phosphate + phosphate [RHEA:14053]
